Organism: Croceitalea dokdonensis DOKDO 023. Proteins placed by automatic annotation (unreviewed entries).

Member: dTDP-4-dehydrorhamnose 3,5-epimerase (EC 5.1.3.13). Genes: I595_2472 (A0A0P7B003)
  dTDP-4-dehydro-6-deoxy-alpha-D-glucose = dTDP-4-dehydro-beta-L-rhamnose [RHEA:16969]
Member: dTDP-4-dehydrorhamnose reductase (EC 1.1.1.133). Genes: I595_3399 (A0A0P7ABN5), I595_2473 (A0A0P7ADB8)
  dTDP-beta-L-rhamnose + NADP(+) = dTDP-4-dehydro-beta-L-rhamnose + NADPH + H(+) [RHEA:21796]

Pathway: dTDP-L-rhamnose biosynthesis (carbohydrate biosynthesis) in Croceitalea dokdonensis DOKDO 023.
